Organism: Pseudomonas prosekii. Proteins placed by automatic annotation (unreviewed entries).

Sub-pathway: lipid IV(A) from (3R)-3-hydroxytetradecanoyl-[acyl-carrier-protein] and UDP-N-acetyl-alpha-D-glucosamine
Step 1 of 6: acyl-[acyl-carrier-protein]--UDP-N-acetylglucosamine O-acyltransferase (EC 2.3.1.129). Genes: lpxA (CS078_11940, A0A1H1RXL3)
  a (3R)-hydroxyacyl-[ACP] + UDP-N-acetyl-alpha-D-glucosamine = a UDP-3-O-[(3R)-3-hydroxyacyl]-N-acetyl-alpha-D-glucosamine + holo-[ACP] [RHEA:67812]
Step 2 of 6: UDP-3-O-acyl-N-acetylglucosamine deacetylase (EC 3.5.1.108). Genes: lpxC (CS078_10640, A0A1H1Z7T8)
  a UDP-3-O-[(3R)-3-hydroxyacyl]-N-acetyl-alpha-D-glucosamine + H2O = a UDP-3-O-[(3R)-3-hydroxyacyl]-alpha-D-glucosamine + acetate [RHEA:67816]
Step 4 of 6: UDP-2,3-diacylglucosamine diphosphatase (EC 3.6.1.54). Genes: lpxH (CS078_20745, A0A3L8CEH9)
  UDP-2-N,3-O-bis[(3R)-3-hydroxytetradecanoyl]-alpha-D-glucosamine + H2O = 2-N,3-O-bis[(3R)-3-hydroxytetradecanoyl]-alpha-D-glucosaminyl 1-phosphate + UMP + 2 H(+) [RHEA:25213]
Step 6 of 6: tetraacyldisaccharide 4'-kinase (EC 2.7.1.130). Genes: lpxK (CS078_16155, A0A3L8CKR8)
  a lipid A disaccharide + ATP = a lipid IVA + ADP + H(+) [RHEA:67840]

Pathway: lipid IV(A) biosynthesis (glycolipid biosynthesis) in Pseudomonas prosekii.
